Organism: Canis familiaris

Inferred computationally, by protein orthology, from the curated human pathway; names of forms and residue numbers follow that pathway's proteins.

Steps (the source gives no order):

(1) PMCA extrusion of Ca2+
Equation: Ca2+ [cytosol] → Ca2+ [extracellular region]
Catalysed by: PMCAs [plasma membrane], P-type calcium transporter activity (EC 7.2.2.10)
Where:
  PMCAs = any of ATP2B1, ATP2B2, ATP2B3, ATP2B4
Evidence (PubMed): 5961668, 2844759, 15709690, 6218823

(2) SLC8A1,2,3 exchange 3Na+ for Ca2+
Equation: 3 Na+ [extracellular region] + Ca2+ [cytosol] → 3 Na+ [cytosol] + Ca2+ [extracellular region]
Catalysed by: SLC8A1,2,3 [plasma membrane], calcium:sodium antiporter activity
Activated by: SRI [sarcoplasmic reticulum membrane]
Negative regulators: A0A8I3PNY6 [cytosol]
Where:
  SLC8A1,2,3 = any of SLC8A2, SLC8A3
Evidence (PubMed): 20298697, 26421717, 12406570, 8021246, 1374913

(3) Sequestration of Ca2+ to dense tubular network lumen
Equation: 2 H+ [platelet dense tubular network lumen] + 2 Ca2+ [cytosol] → 2 Ca2+ [platelet dense tubular network lumen] + 2 H+ [cytosol]
Catalysed by: SERCAs [platelet dense tubular network membrane], P-type calcium transporter activity (EC 7.2.2.10)
Where:
  SERCAs = any of ATP2A1, ATP2A2, ATP2A3
Evidence (PubMed): 12167852, 2844796, 7702581, 2953725

Genes (11): A0A8I3PNY6, ATP2A1, ATP2A2, ATP2A3, ATP2B1, ATP2B2, ATP2B3, ATP2B4, SLC8A2, SLC8A3, SRI

These steps make up the pathway: Reduction of cytosolic Ca++ levels
Reactome R-CFA-418359

Part of: Platelet calcium homeostasis

Evidence (PubMed): 18308196